A KEGG organism pathway
Organism: Thermosulfuriphilus ammonigenes (Prokaryotes > Bacteria > Thermodesulfobacteriota > Thermosulfuriphilus)
The steps and any description are KEGG's general ones. This genome's genes are matched to them by orthology.

Reactions
* L-Tyrosine <=> 3-(4-Hydroxyphenyl)pyruvate. L-Tyrosine + 2-Oxoglutarate <=> 3-(4-Hydroxyphenyl)pyruvate + L-Glutamate (R00734, EC 2.6.1.1, 2.6.1.9). Catalysed by aspartate aminotransferase: G4V39_01855; histidinol-phosphate aminotransferase: G4V39_10850; aspartate aminotransferase: G4V39_09045.

The pathway described above: Novobiocin biosynthesis - Thermosulfuriphilus ammonigenes
KEGG pathway tav00401
Class: Metabolism > Biosynthesis of other secondary metabolites
